Organism: Rhodobacter maris. Proteins placed by automatic annotation (unreviewed entries).

Member: acyl phosphate:glycerol-3-phosphate acyltransferase (EC 2.3.1.275). Genes: plsY (SAMN05877831_101581, A0A285RLF1)
  an acyl phosphate + sn-glycerol 3-phosphate = a 1-acyl-sn-glycero-3-phosphate + phosphate [RHEA:34075]
Member: phosphate acyltransferase (EC 2.3.1.274). Genes: plsX (SAMN05877831_10282, A0A285RWJ1)
  a fatty acyl-[ACP] + phosphate = an acyl phosphate + holo-[ACP] [RHEA:42292]

Pathway: phospholipid metabolism (lipid metabolism) in Rhodobacter maris.
